Coenzyme metabolism > chlorophyll metabolism > chlorophyll biosynthesis > de novo phytyl-diphosphate biosynthesis > geranylgeranyl reductase (CHLP)
Aquilegia oxysepala, MapMan bin assignment (PLAZA 5.0)

Identifier: 7.13.1.8.1
Parent bin: Coenzyme metabolism > chlorophyll metabolism > chlorophyll biosynthesis > de novo phytyl-diphosphate biosynthesis

Genes assigned to this bin (2):
- Aqoxy2G00461
- Aqoxy3G03403
